Adenosylcobalamin biosynthesis in Streptomyces coelicolor A3(2)

Class: Cofactor biosynthesis. Proteins placed by automatic annotation (unreviewed entries).

Sub-pathway: adenosylcobalamin from cob(II)yrinate a,c-diamide
Step 2 of 7: corrinoid adenosyltransferase (EC 2.5.1.17). Genes: SCO5381 (Q9K4D0)
  2 cob(II)yrinate a,c diamide + reduced [electron-transfer flavoprotein] + 2 ATP = 2 adenosylcob(III)yrinate a,c-diamide + 2 triphosphate + oxidized [electron-transfer flavoprotein] + 3 H(+) [RHEA:11528]
  2 cob(II)alamin + reduced [electron-transfer flavoprotein] + 2 ATP = 2 adenosylcob(III)alamin + 2 triphosphate + oxidized [electron-transfer flavoprotein] + 3 H(+) [RHEA:28671]
Step 5 of 7: adenosylcobinamide-phosphate guanylyltransferase (EC 2.7.7.62); adenosylcobinamide kinase (EC 2.7.1.156). Genes: SCO2173 (Q9S2R3)
  adenosylcob(III)inamide phosphate + GTP + H(+) = adenosylcob(III)inamide-GDP + diphosphate [RHEA:22712]
  adenosylcob(III)inamide + ATP = adenosylcob(III)inamide phosphate + ADP + H(+) [RHEA:15769]
  adenosylcob(III)inamide + GTP = adenosylcob(III)inamide phosphate + GDP + H(+) [RHEA:15765]
Step 7 of 7: adenosylcobinamide-GDP ribazoletransferase (EC 2.7.8.26). Genes: cobS (SCO2177, Q9S2Q9)
  alpha-ribazole 5'-phosphate + adenosylcob(III)inamide-GDP = adenosylcob(III)alamin 5'-phosphate + GMP + H(+) [RHEA:23560]
  alpha-ribazole + adenosylcob(III)inamide-GDP = adenosylcob(III)alamin + GMP + H(+) [RHEA:16049]

Not placed at a step:
Other members. Genes: SCO1857 (Q93RW9), SCO1856 (Q93RX0), SCO1555 (Q9L1C7), cobI (SCO1853, Q9RJ15), cobD (SCO1847, Q9RJ21), SCO3282 (Q9X8F5), SCO3283 (Q9X8F6)
